Urate degradation in Muricoccus nepalensis

Class: Purine metabolism. Proteins placed by automatic annotation (unreviewed entries).

Sub-pathway: (S)-allantoin from urate
Step 3 of 3: 2-oxo-4-hydroxy-4-carboxy-5-ureidoimidazoline decarboxylase (EC 4.1.1.97). Genes: uraD (EAH89_02775, A0A502GFE0)
  5-hydroxy-2-oxo-4-ureido-2,5-dihydro-1H-imidazole-5-carboxylate + H(+) = (S)-allantoin + CO2 [RHEA:26301]
